Dimethylallyl diphosphate biosynthesis in Halomonas lysinitropha

Class: Isoprenoid biosynthesis. Proteins placed by automatic annotation (unreviewed entries).

Sub-pathway: dimethylallyl diphosphate from (2E)-4-hydroxy-3-methylbutenyl diphosphate
Step 1 of 1: 4-hydroxy-3-methylbut-2-enyl diphosphate reductase (EC 1.17.7.4). Genes: ispH (HALO32_00659, A0A5K1HZH7)
  isopentenyl diphosphate + 2 oxidized [2Fe-2S]-[ferredoxin] + H2O = (2E)-4-hydroxy-3-methylbut-2-enyl diphosphate + 2 reduced [2Fe-2S]-[ferredoxin] + 2 H(+) [RHEA:24488]
  dimethylallyl diphosphate + 2 oxidized [2Fe-2S]-[ferredoxin] + H2O = (2E)-4-hydroxy-3-methylbut-2-enyl diphosphate + 2 reduced [2Fe-2S]-[ferredoxin] + 2 H(+) [RHEA:24825]
